Organism: Oryza sativa Japonica Group
Source: MapMan bin assignment (MapMan store resource 541)

Genes assigned to this bin (2):
- LOC4333177 (probable amino-acid acetyltransferase NAGS2, chloroplastic)
- LOC4343745 (probable amino-acid acetyltransferase NAGS2, chloroplastic)

MapMan bin: Amino acid metabolism > glutamate group amino acid biosynthesis > glutamate-derived amino acids > ornithine > N-acetylglutamate synthase
Identifier: 4.1.1.1.1
Parent bin: Amino acid metabolism > glutamate group amino acid biosynthesis > glutamate-derived amino acids > ornithine
